Pathway: gemcitabine pharmacodynamics pathway
Species: Canis lupus familiaris
Database: Rat Genome Database Pathway Ontology annotations
Description: The pathway of gemcitabine-target interaction and of the biochemical or physiological responses to drug. Gemcitabine is a cytidine analogue that is administered as a prodrug for the treatment of certain types of cancer. The diphosphate form is an inhibitor of ribonucleotide reductases, essential enzymes of deoxyribonucleotide synthesis. Genetic variations can cause differences in the response of the organism to the drug.
Identifier: PW:0000760
Parent terms: is a gemcitabine pathway
Evidence codes: ISO sequence orthology

Genes annotated directly: ISO from SMPDB (13):
- RRM2 (ribonucleotide reductase regulatory subunit M2)
- TYMS (thymidylate synthetase)
- CTPS1 (CTP synthase 1)
- DCK (deoxycytidine kinase)
- NME1 (non-metastatic cells 1, protein (NM23A) expressed in)
- DCTD (dCMP deaminase)
- RRM2B (ribonucleotide reductase regulatory TP53 inducible subunit M2B)
- RRM1 (ribonucleotide reductase catalytic subunit M1)
- SLC28A3 (solute carrier family 28 member 3)
- NT5C (5', 3'-nucleotidase, cytosolic)
- CMPK1 (cytidine/uridine monophosphate kinase 1)
- SLC28A1 (solute carrier family 28 member 1)
- SLC29A1 (solute carrier family 29 member 1)
